1,4-dihydroxy-2-naphthoate biosynthesis in Cellulosimicrobium cellulans F16

Class: Quinol/quinone metabolism. Proteins placed by automatic annotation (unreviewed entries).

Sub-pathway: 1,4-dihydroxy-2-naphthoate from chorismate
Step 2 of 7: 2-succinyl-5-enolpyruvyl-6-hydroxy-3-cyclohexene-1-carboxylic-acid synthase (EC 2.2.1.9). Genes: menD (M768_04710, A0A0M0FDJ8)
  isochorismate + 2-oxoglutarate + H(+) = 5-enolpyruvoyl-6-hydroxy-2-succinyl-cyclohex-3-ene-1-carboxylate + CO2 [RHEA:25593]
Step 4 of 7: o-succinylbenzoate synthase (EC 4.2.1.113). Genes: menC (M768_04705, A0A0M0FCD4)
  (1R,6R)-6-hydroxy-2-succinyl-cyclohexa-2,4-diene-1-carboxylate = 2-succinylbenzoate + H2O [RHEA:10196]
Step 6 of 7: 1,4-dihydroxy-2-naphthoyl-CoA synthase (EC 4.1.3.36). Genes: menB (M768_04680, A0A0M0FCC8)
  2-succinylbenzoyl-CoA + H(+) = 1,4-dihydroxy-2-naphthoyl-CoA + H2O [RHEA:26562]
